Selenocysteinyl-tRNA(Sec) biosynthesis in Betta splendens

Class: Aminoacyl-tRNA biosynthesis. Proteins placed by automatic annotation (unreviewed entries).

Sub-pathway: selenocysteinyl-tRNA(Sec) from L-seryl-tRNA(Sec) (archaeal/eukaryal route)
Step 2 of 2: O-phospho-L-seryl-tRNA(Sec):L-selenocysteinyl-tRNA synthase (EC 2.9.1.2). Genes: sepsecs (A0A6P7PFN5)
  O-phospho-L-seryl-tRNA(Sec) + selenophosphate + H2O = L-selenocysteinyl-tRNA(Sec) + 2 phosphate [RHEA:25041]
